Bacteriochlorophyll biosynthesis in Novosphingobium fuchskuhlense

Class: Porphyrin-containing compound metabolism. Proteins placed by automatic annotation (unreviewed entries).

Member: magnesium chelatase (EC 6.6.1.1). Genes: AQZ52_08915 (A0A117UVQ3)
  protoporphyrin IX + Mg(2+) + ATP + H2O = Mg-protoporphyrin IX + ADP + phosphate + 3 H(+) [RHEA:13961]
Other members. Genes: AQZ52_08870 (A0A117UVN8), AQZ52_08880 (A0A117UVQ2)
